# Coenzyme metabolism > molybdenum cofactor biosynthesis

Organism: Coffea canephora
Source: MapMan bin assignment (PLAZA 5.0)

Coenzyme metabolism > molybdenum cofactor biosynthesis > precursor Z biosynthesis (2):
Cc01_g12480 Cc02_g26930

Coenzyme metabolism > molybdenum cofactor biosynthesis > molybdopterin biosynthesis (2):
- Cc01_g07360
- Cc08_g05680

Coenzyme metabolism > molybdenum cofactor biosynthesis > molybdenum ion insertion (1):
- Cc01_g07890

Coenzyme metabolism > molybdenum cofactor biosynthesis > modification (1):
Cc05_g16200

Identifier: 7.1
Parent bin: Coenzyme metabolism
Child terms with annotated genes: Coenzyme metabolism > molybdenum cofactor biosynthesis > precursor Z biosynthesis (2); Coenzyme metabolism > molybdenum cofactor biosynthesis > molybdopterin biosynthesis (2); Coenzyme metabolism > molybdenum cofactor biosynthesis > molybdenum ion insertion (1); Coenzyme metabolism > molybdenum cofactor biosynthesis > modification (1)
